# Phenylalanine, tyrosine and tryptophan biosynthesis - Desulfosceptrum tomskiensis Tu-874
KEGG pathway dtf00400
Organism: Desulfosceptrum tomskiensis Tu-874
Projected from a reference pathway through KEGG orthologs, so not all of it need apply to this organism.
Only part of this genome's gene assignments is listed here.
Class: Metabolism > Amino acid metabolism

## Reactions
2-Dehydro-3-deoxy-D-arabino-heptonate 7-phosphate => 3-Dehydroquinate. 2-Dehydro-3-deoxy-D-arabino-heptonate 7-phosphate <=> 3-Dehydroquinate + Orthophosphate (R03083, EC 4.2.3.4). Catalysed by 3-dehydroquinate synthase: aroB (ACPV0M_05430).
Phenylpyruvate <=> L-Phenylalanine. L-Phenylalanine + 2-Oxoglutarate <=> Phenylpyruvate + L-Glutamate (R00694, EC 2.6.1.9). Catalysed by histidinol-phosphate aminotransferase: hisC (ACPV0M_01785), hisC (ACPV0M_04295).
3-(4-Hydroxyphenyl)pyruvate <=> L-Tyrosine. L-Tyrosine + 2-Oxoglutarate <=> 3-(4-Hydroxyphenyl)pyruvate + L-Glutamate (R00734, EC 2.6.1.9). Catalysed by histidinol-phosphate aminotransferase: hisC.
